A KEGG organism pathway
Organism: Paraburkholderia kirstenboschensis (Prokaryotes > Bacteria > Betaproteobacteria > Paraburkholderia)
The steps and any description are KEGG's general ones. This genome's genes are matched to them by orthology.

Reaction sequence 1 (genes listed for only part of it)
1. 5-Phospho-alpha-D-ribose 1-diphosphate <=> 1-(5-Phospho-D-ribosyl)-ATP. 1-(5-Phospho-D-ribosyl)-ATP + Diphosphate <=> ATP + 5-Phospho-alpha-D-ribose 1-diphosphate (R01071, EC 2.4.2.17). Catalysed by ATP phosphoribosyltransferase: hisG (RW095_33445); ATP phosphoribosyltransferase regulatory subunit: RW095_25505.
2. 1-(5-Phospho-D-ribosyl)-ATP => Phosphoribosyl-AMP. 1-(5-Phospho-D-ribosyl)-ATP + H2O <=> Phosphoribosyl-AMP + Diphosphate (R04035, EC 3.6.1.31). Catalysed by phosphoribosyl-ATP pyrophosphohydrolase: RW095_33400.
3. Phosphoribosyl-AMP => 5-(5-Phospho-D-ribosylaminoformimino)-1-(5-phosphoribosyl)-imidazole-4-carboxamide. Phosphoribosyl-AMP + H2O <=> 5-(5-Phospho-D-ribosylaminoformimino)-1-(5-phosphoribosyl)-imidazole-4-carboxamide (R04037, EC 3.5.4.19). Catalysed by phosphoribosyl-AMP cyclohydrolase: hisI (RW095_33405).
4. 5-(5-Phospho-D-ribosylaminoformimino)-1-(5-phosphoribosyl)-imidazole-4-carboxamide <=> N-(5'-Phospho-D-1'-ribulosylformimino)-5-amino-1-(5''-phospho-D-ribosyl)-4-imidazolecarboxamide (R04640, EC 5.3.1.16). Catalysed by phosphoribosylformimino-5-aminoimidazole carboxamide ribotide isomerase: RW095_18690, hisA (RW095_33415).
5. N-(5'-Phospho-D-1'-ribulosylformimino)-5-amino-1-(5''-phospho-D-ribosyl)-4-imidazolecarboxamide => D-erythro-1-(Imidazol-4-yl)glycerol 3-phosphate. N-(5'-Phospho-D-1'-ribulosylformimino)-5-amino-1-(5''-phospho-D-ribosyl)-4-imidazolecarboxamide + L-Glutamine <=> D-erythro-1-(Imidazol-4-yl)glycerol 3-phosphate + 1-(5'-Phosphoribosyl)-5-amino-4-imidazolecarboxamide + L-Glutamate (R04558, EC 4.3.2.10). Catalysed by imidazole glycerol-phosphate synthase subunit HisF: hisF (RW095_33410); imidazole glycerol-phosphate synthase subunit HisH: hisH (RW095_33420).
6. D-erythro-1-(Imidazol-4-yl)glycerol 3-phosphate => 3-(Imidazol-4-yl)-2-oxopropyl phosphate. D-erythro-1-(Imidazol-4-yl)glycerol 3-phosphate <=> 3-(Imidazol-4-yl)-2-oxopropyl phosphate + H2O (R03457, EC 4.2.1.19). Catalysed by imidazoleglycerol-phosphate dehydratase: hisB (RW095_33430).
7. 3-(Imidazol-4-yl)-2-oxopropyl phosphate <=> L-Histidinol phosphate. L-Histidinol phosphate + 2-Oxoglutarate <=> 3-(Imidazol-4-yl)-2-oxopropyl phosphate + L-Glutamate (R03243, EC 2.6.1.9). Catalysed by histidinol-phosphate aminotransferase: hisC (RW095_23350), hisC (RW095_33435), hisC (RW095_36865).
8. L-Histidinol phosphate => L-Histidinol. Reaction R03013. No gene is listed for this step.
9. L-Histidinol => L-Histidinal. L-Histidinol + NAD+ <=> L-Histidinal + NADH + H+ (R03012, EC 1.1.1.23). Catalysed by histidinol dehydrogenase: hisD (RW095_33440).
10. L-Histidinal => L-Histidine. L-Histidinal + H2O + NAD+ <=> L-Histidine + NADH + H+ (R01163, EC 1.1.1.23). Catalysed by histidinol dehydrogenase: hisD.

Reaction sequence 2
1. L-Histidine => Urocanate. L-Histidine <=> Urocanate + Ammonia (R01168, EC 4.3.1.3). Catalysed by histidine ammonia-lyase: RW095_23085, hutH (RW095_30370), hutH (RW095_09445).
2. Urocanate => 4-Imidazolone-5-propanoate. 4-Imidazolone-5-propanoate <=> Urocanate + H2O (R02914, EC 4.2.1.49). Catalysed by urocanate hydratase: hutU (RW095_30360).
3. 4-Imidazolone-5-propanoate => N-Formimino-L-glutamate. 4-Imidazolone-5-propanoate + H2O <=> N-Formimino-L-glutamate (R02288, EC 3.5.2.7). Catalysed by imidazolonepropionase: hutI (RW095_30350).
4. N-Formimino-L-glutamate => N-Formyl-L-glutamate. N-Formimino-L-glutamate + H2O <=> N-Formyl-L-glutamate + Ammonia (R02286, EC 3.5.3.13). Catalysed by formimidoylglutamate deiminase: RW095_30345.
5. N-Formyl-L-glutamate => L-Glutamate. N-Formyl-L-glutamate + H2O <=> Formate + L-Glutamate (R00525, EC 3.5.1.68). Catalysed by N-formylglutamate deformylase: hutG (RW095_30340).
  Alternative to steps 4-5: N-Formimino-L-glutamate => L-Glutamate. N-Formimino-L-glutamate + H2O <=> L-Glutamate + Formamide (R02285, EC 3.5.3.8). Catalysed by formiminoglutamase: hutG (RW095_17290).

Further reactions
  L-Histidine => Hercynine. L-Histidine + 3 S-Adenosyl-L-methionine + H+ <=> Hercynine + 3 S-Adenosyl-L-homocysteine (R01169, EC 2.1.1.44). Catalysed by L-histidine Nalpha-methyltransferase: egtD (RW095_15025).
  Imidazole-4-acetaldehyde => Imidazole-4-acetate. Imidazole-4-acetaldehyde + NAD+ + H2O <=> Imidazole-4-acetate + NADH + H+ (R04065, EC 1.2.1.3). Catalysed by aldehyde dehydrogenase (NAD+): RW095_29285, RW095_17775, RW095_22020, RW095_01005, RW095_22635, RW095_28575, RW095_36505, RW095_39870, RW095_12055, RW095_12295.

The pathway described above: Histidine metabolism - Paraburkholderia kirstenboschensis
KEGG pathway pkf00340
Class: Metabolism > Amino acid metabolism

Modules complete in this genome
  Histidine biosynthesis, PRPP => histidine (M00026)
  Histidine degradation, histidine => N-formiminoglutamate => glutamate (M00045)
